MapMan bin: RNA biosynthesis > transcriptional regulation > Homeobox  transcription factor superfamily > transcription factor (zf-HD)
Species: Beta vulgaris subsp. vulgaris
Database: MapMan bin assignment (MapMan store resource 534)
Identifier: 15.5.3.12
Parent bin: RNA biosynthesis > transcriptional regulation > Homeobox  transcription factor superfamily

Genes assigned to this bin (12):
bv1_008110_dyzp, bv2_043390_qepy, bv2_046720_ishy, bv2_046790_anip, bv2_046810_kyom, bv2_046820_pxaz, bv4_077700_pxuq, bv5_114790_szwm, bv6_128880_yqzc, bv6_138940_rurs, bv6_145700_ctsh, bv6_153930_sesx
